Organism: Caldivirga maquilingensis IC-167, genome GCF_000018305.1 (Crenarchaeota); 7 of 11 orthologous groups of one pathway present.

- ThiD, Hydroxymethylpyrimidine/phosphomethylpyrimidine kinase (COG0351; EC 2.7.1.49;EC 2.7.4.7): CMAQ_RS02310 (WP_012185517.1, 436 aa)
  4-amino-5-hydroxymethyl-2-methylpyrimidine + ATP = 4-amino-2-methyl-5-(phosphooxymethyl)pyrimidine + ADP + H(+); 4-amino-2-methyl-5-(phosphooxymethyl)pyrimidine + ATP = 4-amino-2-methyl-5-(diphosphooxymethyl)pyrimidine + ADP
- ThiE, Thiamine monophosphate synthase (COG0352; EC 2.5.1.3): CMAQ_RS00315 (WP_012185135.1, 205 aa)
  (1) 2-[(2R,5Z)-2-carboxy-4-methylthiazol-5(2H)-ylidene]ethyl phosphate + 4-amino-2-methyl-5-(diphosphooxymethyl)pyrimidine + 2 H(+) = thiamine phosphate + CO2 + diphosphate. (2) 2-(2-carboxy-4-methylthiazol-5-yl)ethyl phosphate + 4-amino-2-methyl-5-(diphosphooxymethyl)pyrimidine + 2 H(+) = thiamine phosphate + CO2 + diphosphate. (3) 4-methyl-5-(2-phosphooxyethyl)-thiazole + 4-amino-2-methyl-5-(diphosphooxymethyl)pyrimidine + H(+) = thiamine phosphate + diphosphate
- ThiI, Adenylyl- and sulfurtransferase ThiI (COG0301; EC 2.8.1.4): CMAQ_RS00070 (WP_012185088.1, 416 aa)
  [ThiI sulfur-carrier protein]-S-sulfanyl-L-cysteine + a uridine in tRNA + 2 reduced [2Fe-2S]-[ferredoxin] + ATP + H(+) = [ThiI sulfur-carrier protein]-L-cysteine + a 4-thiouridine in tRNA + 2 oxidized [2Fe-2S]-[ferredoxin] + AMP + diphosphate
- ThiH, 2-iminoacetate synthase ThiH (COG1060; EC 4.1.99.19): CMAQ_RS07285 (WP_012186460.1, 358 aa), CMAQ_RS07290 (WP_012186461.1, 364 aa)
  L-tyrosine + S-adenosyl-L-methionine + NADPH = 2-iminoacetate + 4-methylphenol + 5'-deoxyadenosine + L-methionine + NADP(+)
- ThiL, Thiamine monophosphate kinase (COG0611; EC 2.7.4.16): CMAQ_RS08460 (WP_012186688.1, 315 aa)
  thiamine phosphate + ATP = thiamine diphosphate + ADP
- ThiM, Hydroxyethylthiazole kinase (COG2145; EC 2.7.1.50): CMAQ_RS00320 (WP_012185136.1, 266 aa)
  5-(2-hydroxyethyl)-4-methylthiazole + ATP = 4-methyl-5-(2-phosphooxyethyl)-thiazole + ADP + H(+)
- ThiR, Thiamin biosynthesis enzyme, contains thiamin monophosphate synthase domain (COG1992): CMAQ_RS05280 (WP_012186082.1, 323 aa)
Not found in this genome: ThiC (COG0422), ThiS (COG2104), ThiG (COG2022), ThiN (COG1564)

Pathway or system: Thiamine biosynthesis.
